One subsystem of EMBL GEMs Pantoea rwandensis ND04, a genome-scale metabolic model of Pantoea rwandensis ND04: 3 reactions and 6 genes.
The model file names no subsystems; reactions are grouped by the subsystem or pathway that their identifiers have in BiGG, VMH, KEGG or MetaCyc, so a group may be only a fragment of its pathway.

1. Glycerol-3-phosphate dehydrogenase (FAD), EC 1.1.99.5
   FAD + Glycerol 3-phosphate -> Dihydroxyacetone phosphate + FADH2  (cytosol)
   Genes: WP_038646942.1 or WP_038646965.1

2. Gamma-hydroxybutyrate dehydrogenase (NADPH), EC 1.1.1.-, 1.1.1.
   H+ + NADPH + Succinic semialdehyde <-> Gamma-hydroxybutyrate + NADP+  (cytosol)
   Genes: WP_038647159.1

3. Inositol 2-dehydrogenase, EC 1.1.1.18
   Myo-Inositol + NAD+ -> H+ + NADH + 2-Inosose  (cytosol)
   Genes: WP_038643535.1 or WP_038644253.1 or WP_038648038.1

Subsystem: Central Metabolism